One subsystem of 13616 (GEMsforTrophicLevels), a genome-scale metabolic model of Monodelphis domestica: 4 reactions and 2 genes.

1. HMR_8613
   2 aquacob(III)alamin + NADH -> 2 cob(II)alamin + H+ + 2 H2O + NAD+  (cytosol)

2. Methionine Synthase, EC 2.1.1.13
   cob(II)alamin + SAM -> SAH + Methylcobalamin  (cytosol)
   Evidence: PMID 10377254

3. HMR_8615, EC 2.5.1.17
   cob(II)alamin + NADH <-> cob(I)alamin + H+ + NAD+  (mitochondria)
   Genes: MMAA or MMAB

4. HMR_8616, EC 2.5.1.17
   ATP + cob(I)alamin + H+ <-> cobamide-coenzyme + triphosphate  (mitochondria)
   Genes: MMAA or MMAB

Subsystem: Vitamin B12 metabolism